AGORA2 Lactobacillus salivarius ERR2221215: Vitamin B2 metabolism
Organism: Lactobacillus salivarius ERR2221215
5 reactions and 5 genes.
Reactions are grouped by the subsystem they have in other AGORA2 strains.

reaction | equation | compartment | EC | gene rule | PMID
Ferroxidase | 4 Fe2+ + 4 H+ + O2 => 4 Fe3+ + 2 H2O | cytoplasm | 1.16.3.1 | ERR2221215.contigs.RAST.CDS.5 | -
GTP diphosphokinase | ATP + GTP => AMP + Guanosine 3-diphosphate 5-triphosphate + H+ | cytoplasm | 2.7.6.5 | ERR2221215.contigs.RAST.CDS.1554 or ERR2221215.contigs.RAST.CDS.866 | -
Riboflavin Kinase | ATP + Riboflavin => ADP + FMN + H+ | cytoplasm | 2.7.1.26 | ERR2221215.contigs.RAST.CDS.924 and ERR2221215.contigs.RAST.CDS.924 | -
FMN Adenylyltransferase | ATP + FMN + H+ => FAD + Diphosphate | cytoplasm | 2.7.7.2 | ERR2221215.contigs.RAST.CDS.924 and ERR2221215.contigs.RAST.CDS.924 | -
FMN reductase | FMN + H+ + NADH => Reduced FMN + NAD+ | cytoplasm | 1.5.1.29 | ERR2221215.contigs.RAST.CDS.1101 | -

Genes: ERR2221215.contigs.RAST.CDS.5, ERR2221215.contigs.RAST.CDS.924, ERR2221215.contigs.RAST.CDS.1101, ERR2221215.contigs.RAST.CDS.1554, ERR2221215.contigs.RAST.CDS.866